A KEGG organism pathway
Organism: Clarias gariepinus (North African catfish) (Eukaryotes > Animals > Fishes > Siluriformes)
Derived from the reference map by orthology, which does not show that the pathway is active here.

## Genes
skp1 (128507866): S-phase kinase-associated protein 1 [K03094]
csnk2b (128515688): casein kinase II subunit beta [K03115]
max (128514992): Max protein [K04453]
128535909: Max protein [K04453]
ep300b (128515942): E1A/CREB-binding protein [K04498; EC 2.3.1.48]
crebbpa (128518511): E1A/CREB-binding protein [K04498; EC 2.3.1.48]
ep300a (128541382): E1A/CREB-binding protein [K04498; EC 2.3.1.48]
tfdp1b (128506474): transcription factor Dp-1 [K04683]
tfdp1a (128524497): transcription factor Dp-1 [K04683]
hdac1 (128515645): histone deacetylase 1/2 [K06067; EC 3.5.1.98]
128517993: histone deacetylase 1/2 [K06067; EC 3.5.1.98]
ube2d2 (128505726): ubiquitin-conjugating enzyme E2 D [K06689; EC 2.3.2.23]
ube2d3 (128528683): ubiquitin-conjugating enzyme E2 D [K06689; EC 2.3.2.23]
ube2d4 (128530349): ubiquitin-conjugating enzyme E2 D [K06689; EC 2.3.2.23]
ube2d1a (128535821): ubiquitin-conjugating enzyme E2 D [K06689; EC 2.3.2.23]
ube2d1b (128541334): ubiquitin-conjugating enzyme E2 D [K06689; EC 2.3.2.23]
ube2d2l (128545104): ubiquitin-conjugating enzyme E2 D [K06689; EC 2.3.2.23]
yy1b (128515113): transcription factor YY [K09201]
yy1a (128535671): transcription factor YY [K09201]
e2f6 (128514825): transcription factor E2F6 [K09390]
128515842: forkhead box protein K [K09404]
foxk1 (128518812): forkhead box protein K [K09404]
foxk2a (128541331): forkhead box protein K [K09404]
ogt.1 (128531369): protein O-GlcNAc transferase [K09667; EC 2.4.1.255]
kdm2aa (128528709): F-box and leucine-rich repeat protein 10/11 [K10276; EC 1.14.11.27]
kdm2ba (128530735): F-box and leucine-rich repeat protein 10/11 [K10276; EC 1.14.11.27]
kdm2ab (128531763): F-box and leucine-rich repeat protein 10/11 [K10276; EC 1.14.11.27]
rnf2 (128533650): E3 ubiquitin-protein ligase RNF1/2 [K10695; EC 2.3.2.27]
rbbp4 (128519106): histone-binding protein RBBP4 [K10752]
rbbp7 (128543477): histone-binding protein RBBP4 [K10752]
ezh2 (128514093): [histone H3]-lysine27 N-trimethyltransferase EZH2 [K11430; EC 2.1.1.356]
128526642: E3 SUMO-protein ligase CBX4 [K11452; EC 2.3.2.-]
cbx4 (128544530): E3 SUMO-protein ligase CBX4 [K11452; EC 2.3.2.-]
cbx7a (128515975): chromobox protein 7 [K11454]
cbx7b (128541383): chromobox protein 7 [K11454]
cbx8b (128526643): chromobox protein 8 [K11455]
cbx8a (128544531): chromobox protein 8 [K11455]
phc1 (128520306): polyhomeotic-like protein 1 [K11456]
phc2a (128510728): polyhomeotic-like protein 2 [K11457]
phc2b (128527216): polyhomeotic-like protein 2 [K11457]
bmi1b (128512758): polycomb group RING finger protein 4 [K11459]
bmi1a (128514384): polycomb group RING finger protein 4 [K11459]
128520282: polycomb protein SCMH1 [K11461]
eed (128506148): polycomb protein EED [K11462]
suz12b (128526776): polycomb protein SUZ12 [K11463]
suz12a (128544460): polycomb protein SUZ12 [K11463]
128510841: sex comb on midleg-like protein 2 [K11465]
scml2 (128519582): sex comb on midleg-like protein 2 [K11465]
phf1 (128513933): PHD finger protein 1 [K11467]
yaf2 (128505717): YY1-associated factor 2 [K11468]
rybpa (128510879): RING1 and YY1-binding protein [K11469]
rybpb (128526944): RING1 and YY1-binding protein [K11469]
pcgf6 (128528776): polycomb group RING finger protein 6 [K11470]
asxl1 (128510134): additional sex combs-like protein [K11471]
asxl2 (128535651): additional sex combs-like protein [K11471]
jarid2b (128515704): protein Jumonji [K11478]
jarid2a (128520604): protein Jumonji [K11478]
aurkb (128544578): aurora kinase B [K11479; EC 2.7.11.1]
mtf2 (128512744): metal regulatory transcription factor 2 [K11485]
phf19 (128529780): PHD finger protein 19 [K11486]
128516146: polycomb group RING finger protein 3 [K11488]
pcgf5a (128536316): polycomb group RING finger protein 5 [K11489]
pcgf5b (128541636): polycomb group RING finger protein 5 [K11489]
cbx3a (128518321): chromobox protein 3 [K11586]
cbx3b (128520766): chromobox protein 3 [K11586]
dcaf7 (128544360): DDB1- and CUL4-associated factor 7 [K11805]
usp7 (128544437): ubiquitin carboxyl-terminal hydrolase 7 [K11838; EC 3.4.19.12]
usp45 (128513222): ubiquitin carboxyl-terminal hydrolase 16/45 [K11844; EC 3.4.19.12]
usp16 (128533740): ubiquitin carboxyl-terminal hydrolase 16/45 [K11844; EC 3.4.19.12]
tex10 (128513904): pre-rRNA-processing protein IPI1 [K14827]
wdr5 (128507966): COMPASS component SWD3 [K14963]
hcfc1b (128530309): host cell factor 1 [K14966]
ezh1 (128544506): [histone H3]-lysine27 N-trimethyltransferase EZH1 [K17451; EC 2.1.1.356]
aebp2 (128534513): zinc finger protein AEBP2 [K17452]
auts2b (128533110): autism susceptibility gene 2 protein [K23214]
bcor (128518650): bcl-6 corepressor [K23215]
128526344: methyl-CpG-binding domain protein 5 [K23219]
mgaa (128535602): MAX gene-associated protein [K23399]
fbrsl1 (128509055): fibrosin-1-like protein [K26254]
lcor (128518458): ligand-dependent corepressor [K26260]
mbd6 (128526119): methyl-CpG-binding domain protein 6 [K26585]

This pathway is Polycomb repressive complex - Clarias gariepinus (North African catfish).
KEGG pathway cgar03083
Class: Genetic Information Processing > Chromosome
